# Pbr016224.1 targets

Organism: Pyrus bretschneideri
Source: PlantRegMap
Method: promoter scan with the factor's binding motif, no further support

Genes with the motif in their promoter (263):
Pbr020655.1, Pbr030049.1, Pbr041663.1, Pbr040392.1, Pbr035013.1, Pbr013366.1, Pbr004332.1, Pbr001047.1, Pbr010628.1, Pbr030350.1, Pbr004708.1, Pbr022004.1, Pbr019573.3, Pbr017824.1, Pbr015819.1, Pbr003690.1, Pbr027406.1, Pbr005044.1, Pbr002240.1, Pbr035012.1, Pbr020007.1, Pbr042921.1, Pbr010686.1, Pbr024580.2, Pbr042922.1,
Pbr018918.1, Pbr004138.1, Pbr003889.1, Pbr037092.1, Pbr042665.1, Pbr008713.1, Pbr025748.1, Pbr030646.2, Pbr010650.3, Pbr004165.1, Pbr026256.1, Pbr035477.1, Pbr019825.1, Pbr017663.1, Pbr015045.1, Pbr018032.1, Pbr008293.1, Pbr030424.1, Pbr028974.2, Pbr033143.1, Pbr041397.1, Pbr040728.1, Pbr007063.1, Pbr003337.1, Pbr014500.1,
Pbr007554.1, Pbr042323.1, Pbr033335.1, Pbr012507.1, Pbr028528.1, Pbr032831.1, Pbr020925.1, Pbr015421.1, Pbr035153.1, Pbr021646.1, Pbr041918.1, Pbr039187.1, Pbr006146.1, Pbr036931.1, Pbr033757.1, Pbr030210.1, Pbr005319.1, Pbr030152.2, Pbr024482.1, Pbr011364.2, Pbr029329.1, Pbr026898.1, Pbr016743.1, Pbr000740.1, Pbr016427.1,
Pbr005820.1, Pbr009267.1, Pbr009627.1, Pbr016908.1, Pbr005009.1, Pbr013739.2, Pbr005785.1, Pbr015159.1, Pbr029279.1, Pbr024563.1, Pbr025348.1, Pbr033123.2, Pbr032531.1, Pbr020229.1, Pbr026982.1, Pbr021033.1, Pbr007878.1, Pbr012603.1, Pbr041656.1, Pbr022202.1, Pbr013766.1, Pbr015010.1, Pbr023326.2, Pbr015921.1, Pbr014545.1,
Pbr034016.1, Pbr038166.1, Pbr017682.1, Pbr035809.3, Pbr001320.1, Pbr013484.1, Pbr026527.1, Pbr041739.1, Pbr029931.1, Pbr021051.1, Pbr012366.1, Pbr011468.1, Pbr018816.1, Pbr023080.1, Pbr036272.1, Pbr014378.1, Pbr009671.1, Pbr028232.1, Pbr035613.1, Pbr008534.1, Pbr041315.1, Pbr002818.1, Pbr007318.1, Pbr004893.1, Pbr032133.1,
Pbr012832.1, Pbr020376.1, Pbr000625.1, Pbr040601.1, Pbr027217.2, Pbr038374.1, Pbr042476.2, Pbr004937.1, Pbr022919.1, Pbr019372.1, Pbr019687.1, Pbr014268.1, Pbr019305.1, Pbr020215.1, Pbr002408.1, Pbr013470.1, Pbr007271.1, Pbr018938.1, Pbr008710.1, Pbr042682.1, Pbr003575.1, Pbr029402.1, Pbr034733.1, Pbr004514.1, Pbr019793.1,
Pbr010061.1, Pbr042816.1, Pbr004924.1, Pbr010598.1, Pbr034752.1, Pbr011000.1, Pbr036386.1, Pbr014219.1, Pbr014267.2, Pbr027738.1, Pbr024318.1, Pbr002190.1, Pbr019758.1, Pbr002020.1, Pbr033210.1, Pbr019082.1, Pbr007195.1, Pbr006899.1, Pbr028584.1, Pbr014615.1, Pbr002667.1, Pbr024784.1, Pbr009370.1, Pbr033046.1, Pbr028967.1,
Pbr032432.1, Pbr005574.1, Pbr018479.1, Pbr030776.1, Pbr042231.1, Pbr001843.1, Pbr027391.1, Pbr005046.1, Pbr017389.1, Pbr032032.1, Pbr024506.1, Pbr037835.1, Pbr021889.1, Pbr014710.1, Pbr006398.1, Pbr034826.1, Pbr041419.1, Pbr025179.1, Pbr036947.1, Pbr004734.1, Pbr022708.1, Pbr038356.1, Pbr011561.1, Pbr030595.1, Pbr015902.1,
Pbr023506.1, Pbr036052.1, Pbr026515.1, Pbr012526.1, Pbr006283.1, Pbr016999.1, Pbr034745.1, Pbr033901.1, Pbr011838.1, Pbr001574.1, Pbr010504.1, Pbr021879.1, Pbr000346.2, Pbr023004.1, Pbr004445.1, Pbr014483.1, Pbr041476.1, Pbr022500.1, Pbr011255.1, Pbr012460.1, Pbr009657.1, Pbr023463.1, Pbr012951.1, Pbr024971.1, Pbr004742.1,
Pbr013632.1, Pbr000015.1, Pbr022096.1, Pbr009672.1, Pbr028994.1, Pbr026719.1, Pbr028483.1, Pbr005306.1, Pbr017952.1, Pbr032579.1, Pbr032963.1, Pbr031644.1, Pbr008583.1, Pbr018190.1, Pbr042902.1, Pbr037898.1, Pbr016544.1, Pbr012947.1, Pbr008185.1, Pbr027218.1, Pbr010630.1, Pbr039787.1, Pbr020396.1, Pbr009479.1, Pbr033328.1,
Pbr017169.1, Pbr040632.1, Pbr035167.1, Pbr018437.1, Pbr015787.1, Pbr027422.1, Pbr014591.1, Pbr006738.1, Pbr031856.1, Pbr008522.1, Pbr036647.1, Pbr024149.1, Pbr005690.1
